Non-homologous end-joining - Streptomyces caniscabiei
KEGG pathway scae03450
Organism: Streptomyces caniscabiei (Prokaryotes > Bacteria > Actinomycetota > Streptomyces)
Genes are placed on KEGG's reference pathway by orthology. The organism may not use every step.
Class: Genetic Information Processing > Replication and repair

Nonhomologous end joining (NHEJ) eliminates DNA double-strand breaks (DSBs) by direct ligation. NHEJ involves binding of the KU heterodimer to double-stranded DNA ends, recruitment of DNA-PKcs (MRX complex in yeast), processing of ends, and recruitment of the DNA ligase IV (LIG4)-XRCC4 complex, which brings about ligation. A recent study shows that bacteria accomplish NHEJ using just two proteins (Ku and DNA ligase), whereas eukaryotes require many factors. NHEJ repairs DSBs at all stages of the cell cycle, bringing about the ligation of two DNA DSBs without the need for sequence homology, and so is error-prone.

Genes:
- IHE65_13720: Ku protein [K10979]
- ligD (IHE65_13735): non-homologous end-joining DNA ligase [K01971; EC 6.5.1.1]
- ligD (IHE65_07845): non-homologous end-joining DNA ligase [K01971; EC 6.5.1.1]
